Pathway: Non-homologous end-joining - Neorhizobium galegae bv. officinalis bv. officinalis HAMBI 1141
KEGG pathway ngl03450
Organism: Neorhizobium galegae bv. officinalis bv. officinalis HAMBI 1141 (Prokaryotes > Bacteria > Alphaproteobacteria > Neorhizobium)
Derived from the reference map by orthology, which does not show that the pathway is active here.
Class: Genetic Information Processing > Replication and repair

Nonhomologous end joining (NHEJ) eliminates DNA double-strand breaks (DSBs) by direct ligation. NHEJ involves binding of the KU heterodimer to double-stranded DNA ends, recruitment of DNA-PKcs (MRX complex in yeast), processing of ends, and recruitment of the DNA ligase IV (LIG4)-XRCC4 complex, which brings about ligation. A recent study shows that bacteria accomplish NHEJ using just two proteins (Ku and DNA ligase), whereas eukaryotes require many factors. NHEJ repairs DSBs at all stages of the cell cycle, bringing about the ligation of two DNA DSBs without the need for sequence homology, and so is error-prone.

## Genes
  RG1141_CH32240: Probable DNA repair protein [K10979]
  RG1141_CH32260: Probable DNA repair protein [K10979]
  RG1141_CH32250: DNA ligase D [K01971; EC 6.5.1.1]
